Organism: Physcomitrium patens
Source: MapMan bin assignment (PLAZA 5.0)

Genes assigned to this bin (2):
- LOC112288936 (GTP cyclohydrolase 1)
- LOC112285200 (GTP cyclohydrolase 1)

MapMan bin: Coenzyme metabolism > tetrahydrofolate metabolism > pterin biosynthesis > GTP-cyclohydrolase (GCH1)
Identifier: 7.5.2.1
Parent bin: Coenzyme metabolism > tetrahydrofolate metabolism > pterin biosynthesis
